A KEGG organism pathway
Organism: Vibrio mediterranei (Prokaryotes > Bacteria > other Gammaproteobacteria > Vibrio)
Derived from the reference map by orthology, which does not show that the pathway is active here.

## Reactions
* L-Aspartate => 4-Phospho-L-aspartate. ATP + L-Aspartate <=> ADP + 4-Phospho-L-aspartate (R00480, EC 2.7.2.4). Catalysed by aspartate kinase: BSZ05_04620, BSZ05_08395; bifunctional aspartokinase / homoserine dehydrogenase 1: BSZ05_03495; bifunctional aspartokinase / homoserine dehydrogenase 2: BSZ05_04930.
* Sulfate => Adenylyl sulfate. ATP + Sulfate <=> Diphosphate + Adenylyl sulfate (R00529, EC 2.7.7.4). Catalysed by sulfate adenylyltransferase subunit 1: BSZ05_08110; sulfate adenylyltransferase subunit 2: BSZ05_08105.
* Pyruvate + L-Aspartate 4-semialdehyde => (2S,4S)-4-Hydroxy-2,3,4,5-tetrahydrodipicolinate. L-Aspartate 4-semialdehyde + Pyruvate <=> (2S,4S)-4-Hydroxy-2,3,4,5-tetrahydrodipicolinate + H2O (R10147, EC 4.3.3.7). Catalysed by 4-hydroxy-tetrahydrodipicolinate synthase: BSZ05_02640.
* (2S,4S)-4-Hydroxy-2,3,4,5-tetrahydrodipicolinate => 2,3,4,5-Tetrahydrodipicolinate. 2,3,4,5-Tetrahydrodipicolinate + NAD+ + H2O <=> (2S,4S)-4-Hydroxy-2,3,4,5-tetrahydrodipicolinate + NADH + H+ (R04198, EC 1.17.1.8). Catalysed by 4-hydroxy-tetrahydrodipicolinate reductase: BSZ05_03615.
* (2S,4S)-4-Hydroxy-2,3,4,5-tetrahydrodipicolinate => 2,3,4,5-Tetrahydrodipicolinate. 2,3,4,5-Tetrahydrodipicolinate + NADP+ + H2O <=> (2S,4S)-4-Hydroxy-2,3,4,5-tetrahydrodipicolinate + NADPH + H+ (R04199, EC 1.17.1.8). Catalysed by 4-hydroxy-tetrahydrodipicolinate reductase: BSZ05_03615.

## Other genes on the map
* BSZ05_01280: aspartate-semialdehyde dehydrogenase [K00133; EC 1.2.1.11]
* BSZ05_11490: aspartate-semialdehyde dehydrogenase [K00133; EC 1.2.1.11]

Name of this pathway: Monobactam biosynthesis - Vibrio mediterranei
KEGG pathway vsh00261
Class: Metabolism > Biosynthesis of other secondary metabolites
